Organism: Uruburuella suis 125802, genome GCF_022870845.1 (Betaproteobacteria); 6 of 6 orthologous groups of one pathway present.

- GdhA, Glutamate dehydrogenase (COG0334; EC 1.4.1.2;EC 1.4.1.4): LVJ78_RS07570 (WP_132954228.1, 446 aa)
  L-glutamate + NAD(+) + H2O = 2-oxoglutarate + NH4(+) + NADH + H(+); L-glutamate + NADP(+) + H2O = 2-oxoglutarate + NH4(+) + NADPH + H(+)
- GlnA, Glutamine synthetase (COG0174; EC 6.3.1.2): LVJ78_RS10770 (WP_132954049.1, 472 aa)
  L-glutamate + NH4(+) + ATP = L-glutamine + ADP + phosphate + H(+)
- GltB1, Glutamate synthase domain 1 (COG0067; EC 1.4.1.13): LVJ78_RS05655 (WP_132952332.1, 1488 aa)
  2 L-glutamate + NADP(+) = L-glutamine + 2-oxoglutarate + NADPH + H(+)
- GltB2, Glutamate synthase domain 2 (COG0069; EC 1.4.1.13): LVJ78_RS05655 (WP_132952332.1, 1488 aa)
  2 L-glutamate + NADP(+) = L-glutamine + 2-oxoglutarate + NADPH + H(+)
- GltB3, Glutamate synthase domain 3 (COG0070; EC 1.4.1.13): LVJ78_RS05655 (WP_132952332.1, 1488 aa)
  2 L-glutamate + NADP(+) = L-glutamine + 2-oxoglutarate + NADPH + H(+)
- GltD, NADPH-dependent glutamate synthase small chain (COG0493; EC 1.4.1.13): LVJ78_RS05660 (WP_132952330.1, 476 aa)
  2 L-glutamate + NADP(+) = L-glutamine + 2-oxoglutarate + NADPH + H(+)

Pathway or system: Glutamine biosynthesis.
